# Cytoskeleton organisation > microfilament network > actin polymerisation > Arp2/3 actin polymerization initiation complex > component ArpC5

Organism: Brassica rapa
Source: MapMan bin assignment (PLAZA 5.0)

Genes assigned to this bin (1):
- BraA06t26141Z

Identifier: 20.2.2.1.7
Parent bin: Cytoskeleton organisation > microfilament network > actin polymerisation > Arp2/3 actin polymerization initiation complex
